Organism: Pisum sativum
Source: MapMan bin assignment (PLAZA 5.0)

Protein (7):
Psat0ss3938g0040, Psat5g187200, Psat7g159960, Psat7g159920, Psat2g168240, Psat2g079400, Psat4g052120

Protein (2):
Psat3g044800, Psat6g070560

Protein (2):
Psat1g067240, Psat2g131160

MapMan bin: Cytoskeleton organisation > microtubular network > microtubule dynamics > microtubule (MT) plus-end-tracking
Identifier: 20.1.5.1
Parent bin: Cytoskeleton organisation > microtubular network > microtubule dynamics
Child terms with annotated genes: Cytoskeleton organisation > microtubular network > microtubule dynamics > microtubule (MT) plus-end-tracking > MT plus-end-tracking protein (EB1) (7); Cytoskeleton organisation > microtubular network > microtubule dynamics > microtubule (MT) plus-end-tracking > MT plus-end-tracking protein (GPT) (2); Cytoskeleton organisation > microtubular network > microtubule dynamics > microtubule (MT) plus-end-tracking > MT plus-end-tracking protein (SPR1) (2)
